Alternate Carbon Metabolism in Salinihabitans flavidus DSM 27842
Subsystem of EMBL GEMs Salinihabitans flavidus DSM 27842, a genome-scale metabolic model of Salinihabitans flavidus DSM 27842. It holds 79 reactions and 73 genes.
The model file names no subsystems; reactions are grouped by the subsystem or pathway that their identifiers have in BiGG, VMH, KEGG or MetaCyc, so a group may be only a fragment of its pathway.

reaction | equation | compartment | EC | gene rule | PMID
2hh24dd hydratase | H2O + 2-Hydroxyhepta-2-4-dienedioate → 2,4-Dihydroxyhept-2-enedioate | cytosol | - | WP_093118556.1 | -
2,4-dihydroxyhept-2-ene-1,7-dioic acid aldolase | 2,4-Dihydroxyhept-2-enedioate → Pyruvate + Succinic semialdehyde | cytosol | 4.1.2.52 | WP_093118554.1 | -
Methylisocitrate lyase | Methylisocitrate ⇌ Pyruvate + Succinate | cytosol | 4.1.3.30 | WP_093117253.1 | -
3-oxoacid CoA-transferase (Succinyl-CoA: 3-methylbutanoate) | Succinyl-CoA + 3-Methylbutanoic acid ⇌ Succinate + Isovaleryl-CoA | cytosol | - | WP_093119845.1 | -
4-methyl-2-oxopentaoate dehydrogenase (ferredoxin) | 4-Methyl-2-oxopentanoate + CoA + Ferredoxin (oxidized form 4:2) ⇌ CO2 + H+ + Isovaleryl-CoA + Ferredoxin (reduced form 4:2) | cytosol | - | - | -
Pyruvate synthase | 2-Oxobutanoate + CoA + Ferredoxin (oxidized form 4:2) ⇌ CO2 + H+ + Propanoyl-CoA + Ferredoxin (reduced form 4:2) | cytosol | - | - | -
Phosphate acetyltransferase | Phosphate + Propanoyl-CoA → CoA + Propanoyl phosphate | cytosol | 2.3.1.8 | - | -
Propionate kinase | ADP + Propanoyl phosphate ⇌ ATP + Propionate (n-C3:0) | cytosol | 2.7.2.15 | WP_093115314.1 or WP_093120500.1 | -
Acetate-CoA ligase (ADP-forming) | ATP + CoA + Propionate (n-C3:0) → ADP + Phosphate + Propanoyl-CoA | cytosol | 6.2.1.13 | WP_093115011.1 | -
3-hydroxycinnamate hydroxylase | 3-hydroxycinnamic acid + H+ + NADH + O2 → 2,3-dihydroxicinnamic acid + H2O + NAD+ | cytosol | 1.14.13.127 | WP_093114750.1 | -
2,3-dihydroxycinnamate 1,2-dioxygenase | 2,3-dihydroxicinnamic acid + O2 → H+ + 2-hydroxy-6-ketononatrienedioate | cytosol | 1.13.11.16 | - | -
2-hydroxy-6-ketononotrienedioate hydrolase | H2O + 2-hydroxy-6-ketononatrienedioate → Fumarate + H+ + 2-Oxopent-4-enoate | cytosol | 3.7.1.14 | WP_093118276.1 | -
2-oxopent-4-enoate hydratase | H2O + 2-Oxopent-4-enoate → 4-Hydroxy-2-oxopentanoate | cytosol | 4.2.1.80 | WP_093115109.1 or WP_093118556.1 | -
4-hydroxy-2-oxopentanoate aldolase | 4-Hydroxy-2-oxopentanoate → Acetaldehyde + Pyruvate | cytosol | 4.1.3.39 | - | -
Aldehyde dehydrogenase (acetaldehyde, NAD) | Acetaldehyde + H2O + NAD+ → Acetate + 2 H+ + NADH | cytosol | 1.2.1.5 | WP_093115998.1 or WP_093116657.1 or WP_093119397.1 or WP_093120534.1 | -
Arabinose-5-phosphate isomerase | D-Ribulose 5-phosphate ⇌ D-Arabinose 5-phosphate | cytosol | 5.3.1.13 | WP_093119219.1 | -
N-Acetylneuraminate lyase | N-Acetylneuraminate → N-Acetyl-D-mannosamine + Pyruvate | cytosol | 4.1.3.3 | WP_093119343.1 | -
Alcohol dehydrogenase (methanol) | Methanol + NAD+ ⇌ Formaldehyde + H+ + NADH | cytosol | 1.1.1.244 | WP_093115245.1 | -
Alcohol dehydrogenase (glycerol) | D-Glyceraldehyde + H+ + NADH ⇌ Glycerol + NAD+ | cytosol | 1.1.1.72 | WP_093115026.1 or WP_093115245.1 | -
Glycerol kinase | ATP + Glycerol → ADP + Glycerol 3-phosphate + H+ | cytosol | 2.7.1.30 | WP_093117111.1 | -
Glycerol-3-phosphate dehydrogenase (NADP) | Glycerol 3-phosphate + NADP+ ⇌ Dihydroxyacetone phosphate + H+ + NADPH | cytosol | 1.1.1.94 | WP_093119756.1 | -
Rhamnulose-1-phosphate aldolase | L-Rhamnulose 1-phosphate ⇌ Dihydroxyacetone phosphate + L-Lactaldehyde | cytosol | 4.1.2.19 | WP_093118039.1 | -
Lactaldehyde dehydrogenase | H2O + L-Lactaldehyde + NAD+ → 2 H+ + L-Lactate + NADH | cytosol | 1.2.1.22 | WP_093115026.1 or WP_093115998.1 or WP_093119397.1 | -
Lacaldehyde reductase (S-propane-1,2-diol forming) | H+ + L-Lactaldehyde + NADH ⇌ (S)-Propane-1,2-diol + NAD+ | cytosol | 1.1.1.77 | WP_093115245.1 | -
Alcohol dehydrogenase (butanol) | NAD+ + Butanol ⇌ Butanal + H+ + NADH | cytosol | 1.1.1, 1.1.1.- | WP_093115245.1 | -
Aldehyde dehydrogenase (butanal, NAD) | Butanal + H2O + NAD+ → Butyrate (n-C4:0) + 2 H+ + NADH | cytosol | - | WP_093115998.1 | -
Aldehyde dehydrogenase (phenylacetaldehyde, NAD) | H2O + NAD+ + Phenylacetaldehyde ⇌ 2 H+ + NADH + Phenylacetic acid | cytosol | 1.2.1.5 | WP_093115998.1 | -
Phenylacetate-CoA ligase | ATP + CoA + Phenylacetic acid → AMP + Phenylacetyl-CoA + Diphosphate | cytosol | 6.2.1.30 | WP_093114737.1 or WP_093117953.1 | -
Ring 1,2-phenylacetyl-CoA epoxidase (NADPH) | H+ + NADPH + O2 + Phenylacetyl-CoA → H2O + NADP+ + Ring 1,2-epoxyphenylacetyl-CoA | cytosol | - | - | -
Ring 1,2-epoxyphenylacetyl-CoA isomerase (oxepin-CoA forming) | Ring 1,2-epoxyphenylacetyl-CoA ⇌ 2-oxepin-2(3H)-ylideneacetyl-CoA | cytosol | - | WP_093114735.1 | -
Oxepin-CoA hydrolase/ 3-oxo-5,6-dehydrosuberyl-CoA semialdehyde dehydrogenase (NADP+) | 2-oxepin-2(3H)-ylideneacetyl-CoA + 2 H2O + NADP+ → 3-oxo-5,6-dehydrosuberyl-CoA + 2 H+ + NADPH | cytosol | - | WP_093114730.1 | -
3-oxo-5,6-dehydrosuberyl-CoA thiolase | 3-oxo-5,6-dehydrosuberyl-CoA + CoA → 2,3-dehydroadipyl-CoA + Acetyl-CoA | cytosol | 2.3.1.223 | WP_093114735.1 and WP_093114746.1 | -
2,3-dehydroadipyl-CoA hydratase | 2,3-dehydroadipyl-CoA + H2O ⇌ (3S)-3-Hydroxyadipyl-CoA | cytosol | 4.2.1.17 | WP_093116475.1 or WP_093116483.1 or WP_093119844.1 | -
3-hydroxyadipyl-CoA dehydrogenase (NAD+) | (3S)-3-Hydroxyadipyl-CoA + NAD+ ⇌ H+ + NADH + 3-Oxoadipyl-CoA | cytosol | 1.1.1.35 | - | -
Allantoate amidohydrolase | Allantoate + 2 H+ + 2 H2O → CO2 + 2 Ammonium + (-)-Ureidoglycolate | cytosol | 3.5.3.9 | WP_093118854.1 | -
L-fucose isomerase | D Arabinose ⇌ D-Ribulose | cytosol | 5.3.1.3 | WP_093114956.1 | -
Arginine deiminase | L-Arginine + H2O → L-Citrulline + Ammonium | cytosol | 3.5.3.6 | WP_093120512.1 | -
3,5-cyclic-nucleotide phosphodiesterase | H2O + Cyclic diguanosine monophosphate → H+ + 5-Phosphoguanylyl(3->5)guanosine | cytosol | - | WP_093115686.1 or WP_093115755.1 or WP_093116242.1 or WP_093116639.1 or WP_093120604.1 | -
Cytidine hydrolase | Cytidine + H2O → Cytosine + D-Ribose | cytosol | 3.2.2.8 | - | -
Ribokinase | ATP + D-Ribose → ADP + H+ + Alpha-D-Ribose 5-phosphate | cytosol | 2.7.1.15 | WP_093117917.1 | -
Phosphopentomutase | Alpha-D-Ribose 1-phosphate ⇌ Alpha-D-Ribose 5-phosphate | cytosol | 5.4.2, 5.4.2.2, 5.4.2.7 | WP_093117127.1 | -
Deoxyribokinase | ATP + Deoxyribose → 2-Deoxy-D-ribose 5-phosphate + ADP + H+ | cytosol | 2.7.1.15 | WP_093117917.1 | -
Phosphopentomutase 2 (deoxyribose) | 2-Deoxy-D-ribose 1-phosphate ⇌ 2-Deoxy-D-ribose 5-phosphate | cytosol | 5.4.2.7 | WP_093117127.1 | -
Beta-fructofuranosidase | H2O + Sucrose 6-phosphate → D-Fructose + D-Glucose 6-phosphate | cytosol | 3.2.1.26 | WP_093114654.1 | -
Hexokinase (D-fructose:ATP) | ATP + D-Fructose → ADP + D-Fructose 6-phosphate + H+ | cytosol | 2.7.1.4 | WP_093117160.1 | -
Mannose-6-phosphate isomerase | D-Mannose 6-phosphate ⇌ D-Fructose 6-phosphate | cytosol | 5.3.1.8 | WP_093114919.1 | -
Xylose isomerase | D-Glucose ⇌ D-Fructose | cytosol | 5.3.1.5 | - | -
Phosphoglucomutase | D-Glucose 1-phosphate ⇌ D-Glucose 6-phosphate | cytosol | 5.4.2.5 | - | -
Formyl-CoA Transferase | Formyl-CoA + Oxalate ⇌ Formate + Oxalyl-CoA | cytosol | 2.8.3.16 | WP_093116271.1 | -
Glycerol-2-phosphate phosphatase | Glycerol 2-phosphate + H2O → Glycerol + Phosphate | cytosol | 3.1.3.19 | WP_093119174.1 | -
Galactarate dehydratase | D-Galactarate → 5-Dehydro-4-deoxy-D-glucarate + H2O | cytosol | 4.2.1.42 | WP_093116354.1 | -
5-dehydro-4-deoxyglucarate aldolase | 5-Dehydro-4-deoxy-D-glucarate → 2-Hydroxy-3-oxopropanoate + Pyruvate | cytosol | 4.1.2.20 | - | -
Hydroxypyruvate isomerase | Hydroxypyruvate ⇌ 2-Hydroxy-3-oxopropanoate | cytosol | 5.3.1.22 | WP_093115107.1 or WP_093119871.1 | -
Tartronate semialdehyde reductase | 2-Hydroxy-3-oxopropanoate + H+ + NADH ⇌ (R)-Glycerate + NAD+ | cytosol | 1.1.1.60 | WP_093115103.1 or WP_093115793.1 | -
Hydroxypyruvate reductase (NADH) | H+ + Hydroxypyruvate + NADH → (R)-Glycerate + NAD+ | cytosol | 1.1.1.81 | WP_093114771.1 or WP_093115225.1 or WP_093117635.1 or WP_093118411.1 | -
Hydroxypyruvate reductase (NADPH) | H+ + Hydroxypyruvate + NADPH → (R)-Glycerate + NADP+ | cytosol | 1.1.1.81 | WP_093115225.1 or WP_093118411.1 | -
2-methylcitrate dehydratase | 2-Methylcitrate → Cis-2-Methylaconitate + H2O | cytosol | 4.2.1.79 | - | -
2-methylisocitrate dehydratase | Cis-2-Methylaconitate + H2O ⇌ Methylisocitrate | cytosol | 4.2.1.99 | WP_093117778.1 | -
Methylmalonyl-CoA mutase | Succinyl-CoA → (S)-Methylmalonyl-CoA | cytosol | - | WP_093119590.1 | -
Methylmalonyl-CoA decarboxylase | H+ + (S)-Methylmalonyl-CoA → CO2 + Propanoyl-CoA | cytosol | 4.1.1.9 | - | -
Methylmalonyl-CoA epimerase | (R)-Methylmalonyl-CoA ⇌ (S)-Methylmalonyl-CoA | cytosol | 5.1.99.1 | WP_093115381.1 or WP_093117169.1 | -
Methylmalonyl-CoA mutase | Succinyl-CoA → (R)-Methylmalonyl-CoA | cytosol | 5.4.99.2 | WP_093119590.1 | -
Phosphoglycolate phosphatase | 2-Phosphoglycolate + H2O → Glycolate + Phosphate | cytosol | 3.1.3.18 | WP_093117154.1 or WP_093119240.1 or WP_093119245.1 | -
Glycolate oxidase | Glycolate + Ubiquinone-8 → Glyoxylate + Ubiquinol-8 | cytosol | - | (WP_093118154.1 and WP_093118156.1) or (WP_093118152.1 and WP_093118154.1 and WP_093118156.1) | -
Glycolate oxidase | Glycolate + Menaquinone 8 → Glyoxylate + Menaquinol 8 | cytosol | - | (WP_093118154.1 and WP_093118156.1) or (WP_093118152.1 and WP_093118154.1 and WP_093118156.1) | -
Glycolate oxidase | 2-Demethylmenaquinone 8 + Glycolate → 2-Demethylmenaquinol 8 + Glyoxylate | cytosol | - | (WP_093118154.1 and WP_093118156.1) or (WP_093118152.1 and WP_093118154.1 and WP_093118156.1) | -
Phosphomannomutase | D-Mannose 1-phosphate ⇌ D-Mannose 6-phosphate | cytosol | 5.4.2.8 | WP_093115239.1 | -
L-rhamnose isomerase | L-Rhamnose ⇌ L-Rhamnulose | cytosol | 5.3.1.14 | - | -
Rhamnulokinase | ATP + L-Rhamnulose → ADP + H+ + L-Rhamnulose 1-phosphate | cytosol | 2.7.1.5 | - | -
Sucrose hydrolyzing enzyme | H2O + Sucrose → D-Fructose + D-Glucose | cytosol | 3.2.1.48 | WP_093114654.1 | -
Taurine dioxygenase | 2-Oxoglutarate + O2 + Taurine → Aminoacetaldehyde + CO2 + H+ + Sulfite + Succinate | cytosol | 1.14.11.17 | WP_093119969.1 | -
Trehalose-phosphatase | H2O + Alpha,alpha'-Trehalose 6-phosphate → Phosphate + Trehalose | cytosol | 3.1.3.12 | WP_093115314.1 | -
Maltose trehalose isomerase | Trehalose ⇌ Maltose | cytosol | 5.4.99.16 | - | -
UDPglucose 4-epimerase | UDPglucose ⇌ UDPgalactose | cytosol | 5.1.3.2 | WP_093118763.1 or WP_093119500.1 or WP_093119919.1 or WP_093120619.1 | -
Uridine hydrolase | H2O + Uridine → D-Ribose + Uracil | cytosol | 3.2.2.3 | - | -
Gamma-glutamyl-gamma aminobutyric acid dehydrogenase | Gamma-glutamyl-gamma-butyraldehyde + H2O + NADP+ ⇌ Gamma-glutamyl-gamma aminobutyric acid + 2 H+ + NADPH | cytosol | 1.2.1.- | WP_093119397.1 | -
Gamma-glutamyl-gamma-aminobutyric acid hydrolase | Gamma-glutamyl-gamma aminobutyric acid + H2O → 4-Aminobutanoate + L-Glutamate | cytosol | 3.5.1.94 | WP_093116527.1 | -
Gamma glutamyl putrescine synthase | ATP + L-Glutamate + Putrescine → ADP + Gamma-glutamyl-putrescine + H+ + Phosphate | cytosol | 6.3.1.11 | WP_093117504.1 or WP_093117508.1 | -
Gamma glutamyl putrescine oxidase | Gamma-glutamyl-putrescine + H2O + O2 → Gamma-glutamyl-gamma-butyraldehyde + Hydrogen peroxide + Ammonium | cytosol | - | WP_093117502.1 | -